Organism: Ktedonosporobacter rubrisoli. Proteins placed by automatic annotation (unreviewed entries).

Member: 6-carboxytetrahydropterin synthase (EC 4.1.2.50). Genes: EPA93_19420 (A0A4P6JT39), EPA93_29715 (A0A4P6JWU0), EPA93_47270 (A0A4P6K5D4)
  7,8-dihydroneopterin 3'-triphosphate + H2O = 6-carboxy-5,6,7,8-tetrahydropterin + triphosphate + acetaldehyde + 2 H(+) [RHEA:27966]
Member: 7-carboxy-7-deazaguanine synthase (EC 4.3.99.3). Genes: queE (EPA93_47275, A0A4P6K4N2)
  6-carboxy-5,6,7,8-tetrahydropterin + H(+) = 7-carboxy-7-carbaguanine + NH4(+) [RHEA:27974]
Member: 7-cyano-7-deazaguanine synthase (EC 6.3.4.20). Genes: queC (EPA93_47265, A0A4P6K5A1)
  7-carboxy-7-carbaguanine + NH4(+) + 2 ATP = 7-cyano-7-carbaguanine + 2 AMP + 2 diphosphate + 2 H(+) [RHEA:27982]

Pathway: 7-cyano-7-deazaguanine biosynthesis (purine metabolism) in Ktedonosporobacter rubrisoli.
